Sulfur metabolism in Comamonas testosteroni CNB 2
Subsystem of AGORA2 Comamonas testosteroni CNB 2, a genome-scale metabolic model of Comamonas testosteroni CNB 2, version 2.01. It holds 7 reactions and 12 genes.

reaction | equation | compartment | EC | gene rule | PMID
Adenosine phosphosulfate reductase (Menaquinol) | Menaquinol 8 + Phosphoadenosine phosphosulfate → 2 H+ + Menaquinone 8 + adenosine 3,5-bismonophosphate(4-) + Sulfite | cytosol | 1.8.4.8 | 688245.4.3375_12.peg | -
sulfite reductase (NADPH2) | 5 H+ + 3 NADPH + Sulfite → 3 H2O + Hydrogen sulfide + 3 NADP+ | cytosol | 1.8.1.2 | 688245.4.3373_14.peg | -
Sulfate adenyltransferase | ATP + GTP + H2O + sulfate → 5-adenylyl sulfate(2-) + GDP + phosphate + Diphosphate | cytosol | 2.7.7.4 | 688245.4.peg.2194 or 688245.4.peg.3376 or 688245.4.peg.3377 | -
Taurine dioxygenase | 2-Oxoglutarate + O2 + Taurine → Aminoacetaldehyde + CO2 + H+ + Sulfite + Succinate | cytosol | 1.14.11.17 | g.2973.peg.4239 or g.2973.peg.210 | -
FMN-dependent monooxygenase taurine | Reduced FMN + O2 + Taurine → Aminoacetaldehyde + FMN + H2O + H+ + Sulfite | cytosol | - | g.2973.peg.2128 or g.2973.peg.2535 | -
AMP,sulfite:thioredoxin-disulfide oxidoreductase(adenosine-5-phosphosulfate-forming) | H2O + Phosphoadenosine phosphosulfate + Reduced thioredoxin → AMP + 2 H+ + phosphate + Sulfite + Oxidized thioredoxin | cytosol | 1.8.4.10 | g.2973.peg.2155 and unknown gene | -
Thioredoxin reductase (EC 1.8.1.9) | H+ + NADPH + Oxidized thioredoxin ⇌ NADP+ + Reduced thioredoxin | cytosol | 1.8.1.9 | g.2973.peg.2712 or g.2973.peg.929 | -